MapMan bin: Protein modification > phosphorylation > CAMK protein kinase superfamily > SNF1-related protein kinase (SnRK2)
Species: Solanum lycopersicum
Database: MapMan bin assignment (MapMan store resource 539)
Identifier: 18.4.5.2
Parent bin: Protein modification > phosphorylation > CAMK protein kinase superfamily

Genes assigned to this bin (8):
- LOC101248921 (serine/threonine-protein kinase SRK2B)
- LOC101250433 (serine/threonine-protein kinase SAPK3)
- LOC101251432 (serine/threonine-protein kinase SRK2I)
- LOC101262107 (serine/threonine-protein kinase SAPK2)
- LOC101265336 (serine/threonine-protein kinase SAPK7)
- LOC101268620 (serine/threonine-protein kinase SRK2E)
- Solyc11g010130
- SRK2C (SNF1-related kinase)
